A KEGG organism pathway
Organism: Ralstonia pickettii DTP0602 (Prokaryotes > Bacteria > Betaproteobacteria > Ralstonia)
Derived from the reference map by orthology, which does not show that the pathway is active here.

[Reaction sequence 1]
(1) Pyruvate + Thiamin diphosphate => 2-(alpha-Hydroxyethyl)thiamine diphosphate. Pyruvate + Thiamin diphosphate <=> 2-(alpha-Hydroxyethyl)thiamine diphosphate + CO2 (R00014, EC 1.2.4.1). Catalysed by pyruvate dehydrogenase E1 component subunit alpha: N234_08630; pyruvate dehydrogenase E1 component subunit beta: N234_08625; pyruvate dehydrogenase E1 component: aceE (N234_22355), aceE (N234_06870), aceE (N234_10625).
(2) 2-(alpha-Hydroxyethyl)thiamine diphosphate + Enzyme N6-(lipoyl)lysine <=> [Dihydrolipoyllysine-residue acetyltransferase] S-acetyldihydrolipoyllysine + Thiamin diphosphate (R03270, EC 1.2.4.1). Catalysed by pyruvate dehydrogenase E1 component subunit alpha: N234_08630; pyruvate dehydrogenase E1 component subunit beta: N234_08625; pyruvate dehydrogenase E1 component: aceE.
(3) [Dihydrolipoyllysine-residue acetyltransferase] S-acetyldihydrolipoyllysine => Acetyl-CoA + Enzyme N6-(dihydrolipoyl)lysine. Acetyl-CoA + Enzyme N6-(dihydrolipoyl)lysine <=> CoA + [Dihydrolipoyllysine-residue acetyltransferase] S-acetyldihydrolipoyllysine (R02569, EC 2.3.1.12). Catalysed by pyruvate dehydrogenase E2 component (dihydrolipoyllysine-residue acetyltransferase): N234_21665, N234_08620, N234_06875.
* Alternative to steps 1-3: Pyruvate => Acetyl-CoA. Pyruvate + CoA + NAD+ <=> Acetyl-CoA + CO2 + NADH + H+ (R00209, EC 1.2.1.104). Catalysed by pyruvate dehydrogenase E1 component subunit alpha: N234_08630; pyruvate dehydrogenase E1 component subunit beta: N234_08625; pyruvate dehydrogenase E1 component: aceE; dihydrolipoyl dehydrogenase: N234_30790, N234_13475, N234_26550, N234_06885; pyruvate dehydrogenase E2 component (dihydrolipoyllysine-residue acetyltransferase): N234_21665, N234_08620, N234_06875.
(4) Enzyme N6-(dihydrolipoyl)lysine <=> Enzyme N6-(lipoyl)lysine. Enzyme N6-(dihydrolipoyl)lysine + NAD+ <=> Enzyme N6-(lipoyl)lysine + NADH + H+ (R07618, EC 1.8.1.4). Catalysed by dihydrolipoyl dehydrogenase: N234_30790, N234_13475, N234_26550, N234_06885.

[Reaction sequence 2]
(1) Octanoyl-[acp] => [Lipoyl-carrier protein E2]-N6-octanoyl-L-lysine. Octanoyl-[acp] + Lipoyl-carrier protein E2 <=> [Lipoyl-carrier protein E2]-N6-octanoyl-L-lysine + Acyl-carrier protein (R12427, EC 2.3.1.181). Catalysed by lipoyl(octanoyl) transferase: N234_00390.
(2) [Lipoyl-carrier protein E2]-N6-octanoyl-L-lysine => Enzyme N6-(dihydrolipoyl)lysine. [Lipoyl-carrier protein E2]-N6-octanoyl-L-lysine + [Fe-S] cluster scaffold protein carrying a [4Fe-4S]2+ cluster + 2 S-Adenosyl-L-methionine + 2 Reduced [2Fe-2S] ferredoxin + 8 H+ <=> Enzyme N6-(dihydrolipoyl)lysine + [Fe-S] cluster scaffold protein + 2 Hydrogen sulfide + 4 Fe2+ + 2 L-Methionine + 2 5'-Deoxyadenosine + 2 Oxidized [2Fe-2S] ferredoxin (R12423, EC 2.8.1.8). Catalysed by lipoyl synthase: N234_00395.
(3) From the substrate of step 1: Octanoyl-[acp] => [Glycine cleavage system H]-N6-octanoyl-L-lysine. Octanoyl-[acp] + Glycine cleavage system H <=> [Glycine cleavage system H]-N6-octanoyl-L-lysine + Acyl-carrier protein (R12428, EC 2.3.1.181). Catalysed by lipoyl(octanoyl) transferase: N234_00390.
(4) [Glycine cleavage system H]-N6-octanoyl-L-lysine => Dihydrolipoylprotein. [Glycine cleavage system H]-N6-octanoyl-L-lysine + [Fe-S] cluster scaffold protein carrying a [4Fe-4S]2+ cluster + 2 S-Adenosyl-L-methionine + 2 Reduced [2Fe-2S] ferredoxin + 8 H+ <=> Dihydrolipoylprotein + [Fe-S] cluster scaffold protein + 2 Hydrogen sulfide + 4 Fe2+ + 2 L-Methionine + 2 5'-Deoxyadenosine + 2 Oxidized [2Fe-2S] ferredoxin (R12424, EC 2.8.1.8). Catalysed by lipoyl synthase: N234_00395.

[Reaction sequence 3]
(1) Glycine + Lipoylprotein <=> [Protein]-S8-aminomethyldihydrolipoyllysine + CO2 (R03425, EC 1.4.4.2). Catalysed by glycine cleavage system P protein (glycine dehydrogenase): N234_20230.
(2) [Protein]-S8-aminomethyldihydrolipoyllysine + Tetrahydrofolate <=> Dihydrolipoylprotein + 5,10-Methylenetetrahydrofolate + Ammonia (R04125, EC 2.1.2.10). Catalysed by glycine cleavage system T protein (aminomethyltransferase): N234_20220.
(3) Dihydrolipoylprotein <=> Lipoylprotein. Dihydrolipoylprotein + NAD+ <=> Lipoylprotein + NADH + H+ (R03815, EC 1.8.1.4). Catalysed by dihydrolipoyl dehydrogenase: N234_30790, N234_13475, N234_26550, N234_06885.
(4) From the substrate of step 2: Glycine + Tetrahydrofolate => Ammonia + 5,10-Methylenetetrahydrofolate. Glycine + Tetrahydrofolate + NAD+ <=> 5,10-Methylenetetrahydrofolate + Ammonia + CO2 + NADH + H+ (R01221, EC 1.4.1.27). Catalysed by glycine cleavage system P protein (glycine dehydrogenase): N234_20230; dihydrolipoyl dehydrogenase: N234_30790, N234_13475, N234_26550, N234_06885; glycine cleavage system T protein (aminomethyltransferase): N234_20220; glycine cleavage system H protein: N234_20225.

[Further reactions]
* Links Enzyme N6-(dihydrolipoyl)lysine + 2-Methylpropanoyl-CoA and [Dihydrolipoyllysine-residue (2-methylpropanoyl)transferase] S-(2-methylpropanoyl)dihydrolipoyllysine. 2-Methylpropanoyl-CoA + Enzyme N6-(dihydrolipoyl)lysine <=> CoA + [Dihydrolipoyllysine-residue (2-methylpropanoyl)transferase] S-(2-methylpropanoyl)dihydrolipoyllysine (R02662, EC 2.3.1.168). Catalysed by 2-oxoisovalerate dehydrogenase E2 component (dihydrolipoyl transacylase): N234_32635.
* Links Enzyme N6-(dihydrolipoyl)lysine + (S)-2-Methylbutanoyl-CoA and [Dihydrolipoyllysine-residue (2-methylpropanoyl)transferase] S-(2-methylbutanoyl)dihydrolipoyllysine. (S)-2-Methylbutanoyl-CoA + Enzyme N6-(dihydrolipoyl)lysine <=> CoA + [Dihydrolipoyllysine-residue (2-methylpropanoyl)transferase] S-(2-methylbutanoyl)dihydrolipoyllysine (R03174, EC 2.3.1.168). Catalysed by 2-oxoisovalerate dehydrogenase E2 component (dihydrolipoyl transacylase): N234_32635.
* Links Enzyme N6-(dihydrolipoyl)lysine + 3-Methylbutanoyl-CoA and [Dihydrolipoyllysine-residue (2-methylpropanoyl)transferase] S-(3-methylbutanoyl)dihydrolipoyllysine. 3-Methylbutanoyl-CoA + Enzyme N6-(dihydrolipoyl)lysine <=> CoA + [Dihydrolipoyllysine-residue (2-methylpropanoyl)transferase] S-(3-methylbutanoyl)dihydrolipoyllysine (R04097, EC 2.3.1.168). Catalysed by 2-oxoisovalerate dehydrogenase E2 component (dihydrolipoyl transacylase): N234_32635.
* 2-Oxoglutarate + Thiamin diphosphate => 3-Carboxy-1-hydroxypropyl-ThPP. 2-Oxoglutarate + Thiamin diphosphate <=> 3-Carboxy-1-hydroxypropyl-ThPP + CO2 (R00621, EC 1.2.4.2). Catalysed by 2-oxoglutarate dehydrogenase E1 component: N234_13485.
* 3-Carboxy-1-hydroxypropyl-ThPP + Enzyme N6-(lipoyl)lysine <=> [Dihydrolipoyllysine-residue succinyltransferase] S-succinyldihydrolipoyllysine + Thiamin diphosphate (R03316, EC 1.2.4.2). Catalysed by 2-oxoglutarate dehydrogenase E1 component: N234_13485.
* Links Thiamin diphosphate + 3-Methyl-2-oxobutanoic acid and 2-Methyl-1-hydroxypropyl-ThPP. 3-Methyl-2-oxobutanoic acid + Thiamin diphosphate <=> 2-Methyl-1-hydroxypropyl-ThPP + CO2 (R07599, EC 1.2.4.4). Catalysed by 2-oxoisovalerate dehydrogenase E1 component subunit alpha: N234_32625; 2-oxoisovalerate dehydrogenase E1 component subunit beta: N234_32630.
* Links 2-Methyl-1-hydroxypropyl-ThPP + Enzyme N6-(lipoyl)lysine and Thiamin diphosphate + [Dihydrolipoyllysine-residue (2-methylpropanoyl)transferase] S-(2-methylpropanoyl)dihydrolipoyllysine. 2-Methyl-1-hydroxypropyl-ThPP + Enzyme N6-(lipoyl)lysine <=> [Dihydrolipoyllysine-residue (2-methylpropanoyl)transferase] S-(2-methylpropanoyl)dihydrolipoyllysine + Thiamin diphosphate (R07600, EC 1.2.4.4). Catalysed by 2-oxoisovalerate dehydrogenase E1 component subunit alpha: N234_32625; 2-oxoisovalerate dehydrogenase E1 component subunit beta: N234_32630.
* Links Thiamin diphosphate + 4-Methyl-2-oxopentanoate and 3-Methyl-1-hydroxybutyl-ThPP. 4-Methyl-2-oxopentanoate + Thiamin diphosphate <=> 3-Methyl-1-hydroxybutyl-ThPP + CO2 (R07601, EC 1.2.4.4). Catalysed by 2-oxoisovalerate dehydrogenase E1 component subunit alpha: N234_32625; 2-oxoisovalerate dehydrogenase E1 component subunit beta: N234_32630.
* Links 3-Methyl-1-hydroxybutyl-ThPP + Enzyme N6-(lipoyl)lysine and Thiamin diphosphate + [Dihydrolipoyllysine-residue (2-methylpropanoyl)transferase] S-(3-methylbutanoyl)dihydrolipoyllysine. 3-Methyl-1-hydroxybutyl-ThPP + Enzyme N6-(lipoyl)lysine <=> [Dihydrolipoyllysine-residue (2-methylpropanoyl)transferase] S-(3-methylbutanoyl)dihydrolipoyllysine + Thiamin diphosphate (R07602, EC 1.2.4.4). Catalysed by 2-oxoisovalerate dehydrogenase E1 component subunit alpha: N234_32625; 2-oxoisovalerate dehydrogenase E1 component subunit beta: N234_32630.
* Links Thiamin diphosphate + (S)-3-Methyl-2-oxopentanoic acid and 2-Methyl-1-hydroxybutyl-ThPP. (S)-3-Methyl-2-oxopentanoic acid + Thiamin diphosphate <=> 2-Methyl-1-hydroxybutyl-ThPP + CO2 (R07603, EC 1.2.4.4). Catalysed by 2-oxoisovalerate dehydrogenase E1 component subunit alpha: N234_32625; 2-oxoisovalerate dehydrogenase E1 component subunit beta: N234_32630.
* Links 2-Methyl-1-hydroxybutyl-ThPP + Enzyme N6-(lipoyl)lysine and Thiamin diphosphate + [Dihydrolipoyllysine-residue (2-methylpropanoyl)transferase] S-(2-methylbutanoyl)dihydrolipoyllysine. 2-Methyl-1-hydroxybutyl-ThPP + Enzyme N6-(lipoyl)lysine <=> [Dihydrolipoyllysine-residue (2-methylpropanoyl)transferase] S-(2-methylbutanoyl)dihydrolipoyllysine + Thiamin diphosphate (R07604, EC 1.2.4.4). Catalysed by 2-oxoisovalerate dehydrogenase E1 component subunit alpha: N234_32625; 2-oxoisovalerate dehydrogenase E1 component subunit beta: N234_32630.
* [Dihydrolipoyllysine-residue succinyltransferase] S-glutaryldihydrolipoyllysine => Enzyme N6-(dihydrolipoyl)lysine + Glutaryl-CoA. Glutaryl-CoA + Enzyme N6-(dihydrolipoyl)lysine <=> CoA + [Dihydrolipoyllysine-residue succinyltransferase] S-glutaryldihydrolipoyllysine (R02571, EC 2.3.1.61). Catalysed by 2-oxoglutarate dehydrogenase E2 component (dihydrolipoamide succinyltransferase): N234_13480.
* [Dihydrolipoyllysine-residue succinyltransferase] S-succinyldihydrolipoyllysine => Succinyl-CoA + Enzyme N6-(dihydrolipoyl)lysine. Succinyl-CoA + Enzyme N6-(dihydrolipoyl)lysine <=> CoA + [Dihydrolipoyllysine-residue succinyltransferase] S-succinyldihydrolipoyllysine (R02570, EC 2.3.1.61). Catalysed by 2-oxoglutarate dehydrogenase E2 component (dihydrolipoamide succinyltransferase): N234_13480.

The pathway described above: Lipoic acid metabolism - Ralstonia pickettii DTP0602
KEGG pathway rpj00785
Class: Metabolism > Metabolism of cofactors and vitamins

[Modules complete in this genome]
* Glycine cleavage system (M00621)
* Pyruvate oxidation, pyruvate => acetyl-CoA (M00307)
* Lipoic acid biosynthesis, plants and bacteria, octanoyl-ACP => dihydrolipoyl-E2/H (M00881)
